A KEGG organism pathway
Organism: Ornithinimicrobium ciconiae (Prokaryotes > Bacteria > Actinomycetota > Ornithinimicrobium)
Genes are placed on KEGG's reference pathway by orthology. The organism may not use every step.

Reaction sequence 1:
1. L-Serine => O-Acetyl-L-serine. L-Serine + Acetyl-CoA <=> O-Acetyl-L-serine + CoA (R00586, EC 2.3.1.30). Catalysed by serine O-acetyltransferase: cysE (FNH13_02815).
2. O-Acetyl-L-serine + Hydrogen sulfide => L-Cysteine. O-Acetyl-L-serine + Hydrogen sulfide <=> L-Cysteine + Acetate (R00897, EC 2.5.1.47). Catalysed by cysteine synthase: cysK (FNH13_02810).

Further reactions:
* Thiosulfate => Tetrathionate. 2 Thiosulfate + Decylubiquinone <=> Tetrathionate + Decylubiquinol (R07177, EC 1.8.5.2). Catalysed by thiosulfate dehydrogenase (quinone) large subunit: FNH13_05965.
* O-Succinyl-L-homoserine + Hydrogen sulfide => Succinate + L-Homocysteine. O-Succinyl-L-homoserine + Hydrogen sulfide <=> L-Homocysteine + Succinate (R01288, EC 2.5.1.48). Catalysed by cystathionine gamma-synthase: FNH13_12120, FNH13_00180.
* Thiosulfate => Sulfite. Thiosulfate + Cyanide ion <=> Sulfite + Thiocyanate (R01931, EC 2.8.1.1). Catalysed by thiosulfate/3-mercaptopyruvate sulfurtransferase: FNH13_12330, FNH13_10325.
* L-Homoserine => O-Succinyl-L-homoserine. Succinyl-CoA + L-Homoserine <=> CoA + O-Succinyl-L-homoserine (R01777, EC 2.3.1.46). Catalysed by homoserine O-acetyltransferase/O-succinyltransferase: FNH13_03335, FNH13_03490.
* Alkanesulfonate => Sulfite. Alkanesulfonate + Reduced FMN + Oxygen <=> Aldehyde + FMN + Sulfite + H2O (R07210, EC 1.14.14.5). Catalysed by FMN reductase: FNH13_12370.
* Dimethyl sulfone => Methanesulfonic acid. Dimethyl sulfone + 2 Reduced FMN + 2 Oxygen <=> Methanesulfonic acid + Formaldehyde + 2 FMN + 2 H2O (R10203, EC 1.14.14.35). Catalysed by dimethylsulfone monooxygenase: sfnG (FNH13_07810).
* Methanesulfonic acid => Sulfite. Methanesulfonic acid + Reduced FMN + Oxygen <=> FMN + Sulfite + H2O + Formaldehyde (R10206, EC 1.14.14.34, 1.14.14.5). Catalysed by FMN reductase: FNH13_12370.

This pathway is Sulfur metabolism - Ornithinimicrobium ciconiae.
KEGG pathway orz00920
Class: Metabolism > Energy metabolism

Sulfur is an essential element for life and the metabolism of organic sulfur compounds plays an important role in the global sulfur cycle. Sulfur occurs in various oxidation states ranging from +6 in sulfate to -2 in sulfide (H2S). Sulfate reduction can occur in both an energy consuming assimilatory pathway and an energy producing dissimilatory pathway. The assimilatory pathway, which is found in a wide range of organisms, produces reduced sulfur compounds for the biosynthesis of S-containing amino acids and does not lead to direct excretion of sulfide. In the dissimilatory pathway, which is restricted to obligatory anaerobic bacterial and archaeal lineages, sulfate (or sulfur) is the terminal electron acceptor of the respiratory chain producing large quantities of inorganic sulfide. Both pathways start from the activation of sulfate by reaction with ATP to form adenylyl sulfate (APS). In the assimilatory pathway APS is converted to 3'-phosphoadenylyl sulfate (PAPS) and then reduced to sulfite, and sulfite is further reduced to sulfide by the assimilatory sulfite reductase. In the dissimilatory pathway APS is directly reduced to sulfite, and sulfite is further reduced to sulfide by the dissimilatory sulfite reductase. The capacity for oxidation of sulfur is quite widespread among bacteria and archaea, comprising phototrophs and chemolithoautotrophs. The SOX (sulfur-oxidation) system is a well-known sulfur oxidation pathway and is found in both photosynthetic and non-photosynthetic sulfur-oxidizing bacteria. Green sulfur bacteria and purple sulfur bacteria carry out anoxygenic photosynthesis with reduced sulfur compounds such as sulfide and elemental sulfur, as well as thiosulfate (in some species with the SOX system), as the electron donor for photoautotrophic growth. In some chemolithoautotrophic sulfur oxidizers (such as Thiobacillus denitrificans), it has been suggested that dissimilatory sulfur reduction enzymes operate in the reverse direction, forming a sulfur oxidation pathway from sulfite to APS and then to sulfate.

Modules complete in this genome:
* Cysteine biosynthesis, serine => cysteine (M00021)
